Pentose phosphate pathway in Aquimarina brevivitae

Class: Carbohydrate degradation. Proteins placed by automatic annotation (unreviewed entries).

Sub-pathway: D-glyceraldehyde 3-phosphate and beta-D-fructose 6-phosphate from D-ribose 5-phosphate and D-xylulose 5-phosphate (non-oxidative stage)
Step 2 of 3: transaldolase (EC 2.2.1.2). Genes: tal (EV197_2097, A0A4Q7P1R9)
  D-sedoheptulose 7-phosphate + D-glyceraldehyde 3-phosphate = D-erythrose 4-phosphate + beta-D-fructose 6-phosphate [RHEA:17053]
